Organism: Prunus mume
Source: PlantRegMap
Method: promoter scan with the factor's binding motif, no further support

Genes with the motif in their promoter (295):
LOC103330677, LOC103336444, LOC103331832, LOC103325125, LOC103330125, LOC103336824, LOC103327612, LOC103318626, LOC103321485, LOC103344009, LOC103331234, LOC103323524, LOC107881237, LOC103341328, LOC103342273, LOC103336078, LOC103321944, LOC103327633, LOC103320957, LOC103320102, LOC103333272, LOC107881008, LOC103328441, LOC103336445, LOC103332206,
LOC103329980, LOC103328652, LOC103344603, LOC103340860, LOC107880906, LOC103334302, LOC103321167, LOC103342335, LOC103343224, LOC103340043, LOC103333995, LOC103340249, LOC103322298, LOC103342765, LOC103322727, LOC103331781, LOC103340437, LOC103322815, LOC103340119, LOC103342865, LOC103332397, LOC103338499, LOC103321923, LOC103328611, LOC103326777,
LOC103331175, LOC103327083, LOC103333719, LOC103335864, LOC103332769, LOC103320855, LOC103331057, LOC103330937, LOC103320749, LOC103322986, LOC103321966, LOC103343212, LOC103341616, LOC103340772, LOC103342694, LOC103335136, LOC103326346, LOC103319413, LOC103335341, LOC103329837, LOC103321973, LOC103322238, LOC103321696, LOC103323900, LOC103329212,
LOC103329426, LOC103336269, LOC103342174, LOC103343872, LOC107881255, LOC103327281, LOC103329266, LOC103321743, LOC103334576, LOC107881914, LOC103336051, LOC103323835, LOC107881582, LOC103329435, LOC103335775, LOC103334258, LOC103335973, LOC103342786, LOC103332615, LOC103335138, LOC103342439, LOC103326455, LOC107880729, LOC103342418, LOC103337761,
LOC103339381, LOC103330569, LOC103329592, LOC103322257, LOC103319987, LOC103344716, LOC103330050, LOC103325367, LOC103332373, LOC103338542, LOC103320130, LOC103331032, LOC103332441, LOC103334806, LOC103328416, LOC103323459, LOC103341587, LOC103340805, LOC103343652, LOC103338540, LOC103340074, LOC103329789, LOC103343243, LOC103341232, LOC103344286,
LOC103322372, LOC103342252, LOC103320637, LOC103336774, LOC103333155, LOC103343367, LOC103337120, LOC103342976, LOC107880140, LOC103338922, LOC103322299, LOC103323239, LOC103329254, LOC103340584, LOC103330935, LOC103343512, LOC103325846, LOC103335899, LOC103318857, LOC107880336, LOC103330604, LOC103322399, LOC103333653, LOC103335692, LOC103322240,
LOC103344295, LOC103338640, LOC103322101, LOC103338938, LOC103339683, LOC103336005, LOC103337218, LOC103340083, LOC103343390, LOC103326620, LOC107880712, LOC103339682, LOC103331246, LOC103325126, LOC103344160, LOC103329849, LOC103320383, LOC103326660, LOC103331962, TRNAL-CAA, LOC103331948, LOC103342022, LOC103344715, LOC103342998, LOC103328029,
LOC103333721, LOC103320823, LOC103332382, LOC103331947, LOC103335861, LOC103324970, LOC103338272, LOC103321372, LOC103321197, LOC103322503, LOC103337553, LOC103320737, LOC107881098, LOC103320002, LOC103321774, LOC103319971, LOC103321540, LOC107881949, LOC103320648, LOC103340618, LOC103318539, LOC103341550, LOC103320892, LOC103328410, LOC103333114,
LOC103344142, LOC103342275, LOC103319367, LOC103322067, LOC103322526, LOC103339827, LOC103322824, LOC103328202, LOC103331396, LOC103341660, LOC103336012, LOC103327054, LOC107881410, LOC103329458, LOC103334118, LOC103338023, LOC103332949, LOC103329953, LOC103342342, LOC103331961, LOC103320520, LOC107880938, LOC103326532, LOC103335628, LOC107881138,
LOC103321501, LOC107881453, LOC103328876, LOC103319758, LOC103330646, LOC103324740, LOC103331874, LOC103324299, LOC103323368, TRNAG-UCC, LOC103329581, LOC103327972, LOC103328467, LOC103323789, LOC103325409, LOC103329726, LOC103334758, LOC103324156, LOC103338757, LOC103335323, LOC103335984, LOC103322083, LOC103338364, LOC103343003, LOC103328110,
LOC103342794, LOC103320011, LOC103318655, LOC103344375, LOC103334834, LOC103329579, LOC103338174, LOC103344379, LOC103331580, LOC103323036, LOC103343720, LOC103340830, LOC103339453, LOC103339894, LOC103338165, LOC103323172, LOC103323991, LOC107881424, LOC103322362, LOC103321200, LOC103321370, LOC103325265, LOC103336266, LOC103319034, LOC103323101,
LOC103319028, LOC103339923, LOC107880137, LOC103338730, LOC103344509, LOC103337175, LOC103323790, LOC103338120, LOC103334926, LOC103328344, LOC103319563, LOC103335961, LOC103324278, LOC103318611, LOC103332577, LOC103325551, LOC103334657, LOC103336746, LOC103329269, LOC103337546

Regulon: LOC103334195 targets
Product: heat stress transcription factor A-2b
